Organism: Rattus norvegicus (translated from human by orthology)
Evidence: text mining, prediction, high-throughput screens or automatic expansion of pathway diagrams; not curated as such by hand

Text-mined or predicted regulation:
- Phosphorylation at Ser975 by Cdk1 [KEA; PMID 17570479]; Gsk3b [KEA; PMID 17570479]; A6JJR8 [KEA; PMID 17570479]

Target: Znf335
Identifier: G3V893
Protein name: Zinc finger protein 335